Lysine metabolism in Nesterenkonia jeotgali CD08 7
Subsystem of EMBL GEMs Nesterenkonia jeotgali CD08 7, a genome-scale metabolic model of Nesterenkonia jeotgali CD08 7. It holds 6 reactions and 7 genes.
The model file names no subsystems; reactions are grouped by the subsystem or pathway that their identifiers have in BiGG, VMH, KEGG or MetaCyc, so a group may be only a fragment of its pathway.

- L-Lysine + O2 → CO2 + H+ + H2O + 5-Aminopentanamide in the cytosol. Lysine oxygenase (EC 1.13.12.2), encoded by WP_058887400.1.
- H2O + 5-Aminopentanamide → 5-Aminopentanoate + Ammonia in the cytosol. APENTAMAH (EC 3.5.1.30), encoded by WP_083504551.1.
- 2-Oxoglutarate + 5-Aminopentanoate ⇌ L-Glutamate + 5-Oxopentanoate in the cytosol. 5-aminopentanoate:2-oxoglutarate aminotransferase (EC 2.6.1.48), encoded by WP_058888215.1.
- H2O + NAD+ + 5-Oxopentanoate → 2 H+ + NADH + Glutarate in the cytosol. Glutarate-semialdehyde:NAD+ oxidoreductase (EC 1.2.1.20), encoded by WP_036473143.1 or WP_058888800.1 or WP_058889567.1.
- ATP + CoA + Glutarate → ADP + Phosphate + Glutaryl-CoA in the cytosol. Glutaryl-CoA synthetase (EC 6.2.1.6), no gene assigned.
- FAD + H+ + Glutaryl-CoA → Crotonoyl-CoA + CO2 + FADH2 in the cytosol. Glutaryl-CoA dehydrogenase (citosol) (EC 1.3.99.7), encoded by WP_058888319.1.

Genes: WP_083504551.1, WP_058888215.1, WP_058888319.1, WP_058887400.1, WP_036473143.1, WP_058888800.1, WP_058889567.1